GPR182
Organism: Pan troglodytes

Ligands in cell-cell communication lists:
- CCL28: listed by ConnectomeDB2025; inferred from the human pair; PMID 37554323
- CXCL10: listed by ConnectomeDB2025; inferred from the human pair; PMID 33875597
- CXCL12: listed by ConnectomeDB2025; inferred from the human pair; PMID 33875597
- CXCL13: listed by ConnectomeDB2025; inferred from the human pair; PMID 33875597, 37554323
- CXCL17: listed by ConnectomeDB2025; inferred from the human pair
- CXCL9: listed by ConnectomeDB2025; inferred from the human pair; PMID 35013216
- GPR15LG: listed by ConnectomeDB2025; inferred from the human pair